Lipoprotein biosynthesis (signal peptide cleavage) in Sphingomonas zeae

Class: Protein modification. Proteins placed by automatic annotation (unreviewed entries).

Other members. Genes: lspA (HP438_08960, A0A7Y6B5W3)
